Organism: Gallus gallus. Proteins placed by automatic annotation (unreviewed entries).

Sub-pathway: (S)-malate from fumarate
Step 1 of 1: fumarate hydratase (EC 4.2.1.2). Genes: RCJMB04_6k20 (Q5ZLD1)
  (S)-malate = fumarate + H2O [RHEA:12460]

Sub-pathway: isocitrate from oxaloacetate
Step 2 of 2: aconitate hydratase (EC 4.2.1.3). Genes: RCJMB04_1a14 (Q5ZMW1), ACO2 (Q8AYI3)
  citrate = D-threo-isocitrate [RHEA:10336]

Sub-pathway: succinate from succinyl-CoA (ligase route)
Step 1 of 1: succinate--CoA ligase (ADP-forming) (EC 6.2.1.5). Genes: SUCLA2 (RCJMB04_22i13, Q5F3B9)
  succinate + ATP + CoA = succinyl-CoA + ADP + phosphate [RHEA:17661]
Step 1 of 1: succinate--CoA ligase (ADP-forming) (EC 6.2.1.5); succinate--CoA ligase (GDP-forming) (EC 6.2.1.4). Genes: SUCLG1 (RCJMB04_7e3, Q5ZL83)
  succinate + ATP + CoA = succinyl-CoA + ADP + phosphate [RHEA:17661]
  GTP + succinate + CoA = succinyl-CoA + GDP + phosphate [RHEA:22120]
Step 1 of 1: succinate--CoA ligase (GDP-forming) (EC 6.2.1.4). Genes: SUCLG2 (RCJMB04_7p8, Q5ZL37)
  GTP + succinate + CoA = succinyl-CoA + GDP + phosphate [RHEA:22120]

Not placed at a step:
Other members. Genes: RCJMB04_11p24 (Q5ZKA8)

Pathway: tricarboxylic acid cycle (carbohydrate metabolism) in Gallus gallus.
